Organism: Vigna radiata

Inferred computationally, by protein orthology, from the curated rice pathway; names of forms and residue numbers follow that pathway's proteins.

Steps:

(1) sulfate+ATP->diphosphate+adenosine 5'-phosphosulfate
Inputs: ATP + SO4(2-)
Outputs: APS + diphosphate
Location: plastid stroma
Catalysed by: sulfate adenylyltransferase, sulfate adenylyltransferase (ATP) activity (EC 2.7.7.4)
Where:
  SO4(2-) = sulfate
  APS = 5'-adenylyl sulfate(2-)
  sulfate adenylyltransferase = any of LOC106772622, LOC106778734

Participating genes (2): LOC106772622, LOC106778734

These steps make up the pathway: Sulfate activation for sulfonation
Plant Reactome R-VRA-1119529; GO: 3'-phosphoadenosine 5'-phosphosulfate biosynthetic process (GO:0050428)

Part of: Inorganic nutrients metabolism